CTP biosynthesis via de novo pathway in Tepidibacillus decaturensis

Class: Pyrimidine metabolism. Proteins placed by automatic annotation (unreviewed entries).

Sub-pathway: CTP from UDP
Step 2 of 2: CTP synthase (glutamine hydrolyzing) (EC 6.3.4.2). Genes: pyrG (U473_12080, A0A135L6R3)
  UTP + L-glutamine + ATP + H2O = CTP + L-glutamate + ADP + phosphate + 2 H(+) [RHEA:26426]
  UTP + NH4(+) + ATP = CTP + ADP + phosphate + 2 H(+) [RHEA:16597]
  L-glutamine + H2O = L-glutamate + NH4(+) [RHEA:15889]
